PpGpp biosynthesis in Paenibacillus typhae

Class: Purine metabolism. Proteins placed by automatic annotation (unreviewed entries).

Sub-pathway: ppGpp from GTP
Step 1 of 2: GTP diphosphokinase (EC 2.7.6.5). Genes: SAMN05216192_103175 (A0A1G8IAG1)
  GTP + ATP = guanosine 3'-diphosphate 5'-triphosphate + AMP [RHEA:22088]

Not placed at a step:
Other members. Genes: SAMN05216192_101111 (A0A1G8F2N7), SAMN05216192_13928 (A0A1G9B5N1), SAMN05216192_14338 (A0A1G9CB31)
